UMP biosynthesis via salvage pathway in Planococcus citreus

Class: Pyrimidine metabolism. Proteins placed by automatic annotation (unreviewed entries).

Sub-pathway: UMP from uracil
Step 1 of 1: uracil phosphoribosyltransferase (EC 2.4.2.9). Genes: upp (DFR62_0996, A0A497YR77)
  UMP + diphosphate = 5-phospho-alpha-D-ribose 1-diphosphate + uracil [RHEA:13017]

Sub-pathway: UMP from uridine
Step 1 of 1: uridine/cytidine kinase (EC 2.7.1.48). Genes: udk (DFR62_1973, A0A497YFM7)
  cytidine + ATP = CMP + ADP + H(+) [RHEA:24674]
  uridine + ATP = UMP + ADP + H(+) [RHEA:16825]
